Pathway: Carotenoid biosynthesis - Burkholderia ubonensis
KEGG pathway bub00906
Organism: Burkholderia ubonensis (Prokaryotes > Bacteria > Betaproteobacteria > Burkholderia)
The steps and any description are KEGG's general ones. This genome's genes are matched to them by orthology.
Class: Metabolism > Metabolism of terpenoids and polyketides

Reactions
- Geranylgeranyl diphosphate => Prephytoene diphosphate. 2 Geranylgeranyl diphosphate <=> Diphosphate + Prephytoene diphosphate (R02065, EC 2.5.1.32). Catalysed by 15-cis-phytoene synthase: hpnD (BW23_3051).
- Prephytoene diphosphate => 15-cis-Phytoene. Prephytoene diphosphate <=> Diphosphate + 15-cis-Phytoene (R04218, EC 2.5.1.32). Catalysed by 15-cis-phytoene synthase: hpnD.
- Prephytoene diphosphate => 15-cis-Phytoene. Prephytoene diphosphate <=> all-trans-Phytoene + Diphosphate (R07270, EC 2.5.1.32). Catalysed by 15-cis-phytoene synthase: hpnD.

Compounds on the reference map, across all species
Geranylgeranyl diphosphate; trans,trans-Farnesyl diphosphate; beta-Carotene; Prephytoene diphosphate; Presqualene diphosphate; all-trans-Phytoene; all-trans-Phytofluene; 15-cis-Phytoene; all-trans-zeta-Carotene; all-trans-Neurosporene; Lycopene; alpha-Carotene; beta-Zeacarotene; gamma-Carotene; Abscisate; Zeaxanthin; Antheraxanthin; Astaxanthin; Canthaxanthin; Capsanthin; Capsorubin; delta-Carotene; Zeinoxanthin; beta-Cryptoxanthin; Echinenone; Lutein; Neoxanthin; Neurosporaxanthin; Torulene; Violaxanthin; Strigol; Phaseic acid; 9'-cis-Neoxanthin; 9-cis-Violaxanthin; Xanthoxin; Xanthoxic acid; Abscisic aldehyde; Abscisic alcohol; 8'-Hydroxyabscisate; 9,9'-dicis-zeta-Carotene; 7,9,7',9'-tetracis-Lycopene; 1'-Hydroxy-gamma-carotene; 1'-Hydroxytorulene; 1'-Hydroxy-gamma-carotene glucoside; 1'-Hydroxy-gamma-carotene glucoside ester; 3,4-Dehydrolycopene; 3,4-Dehydrorhodopin; Anhydrorhodovibrin; Rhodovibrin; Hydroxyspirilloxanthin; Spirilloxanthin; 2-Ketospirilloxanthin; 2,2'-Diketospirilloxanthin; 3,4-Dihydroanhydrorhodovibrin; 3',4'-Dihydrorhodovibrin; 3,4,3',4'-Tetrahydrospirilloxanthin; Chloroxanthin; 3,4-Dihydrospheroidene; Demethylspheroidene; Spheroidene; Hydroxyspheroidene; Spheroidenone; Hydroxyspheroidenone; Chlorobactene; Hydroxychlorobactene; Hydroxychlorobactene glucoside; Hydroxychlorobactene glucoside ester; (2'S)-Deoxymyxol 2'-(2,4-di-O-methyl-alpha-L-fucoside); (3R,2'S)-Myxol 2'-(2,4-di-O-methyl-alpha-L-fucoside); (2'S)-Deoxymyxol 2'-alpha-L-fucoside; (3R,2'S)-Myxol 2'-alpha-L-fucoside; (3S,2'S)-4-Ketomyxol 2'-alpha-L-fucoside; Isorenieratene; 3'-Hydroxyechinenone; 3-Hydroxyechinenone; Phoenicoxanthin; Adonixanthin; Zeaxanthin diglucoside; Abscisic acid glucose ester; Dihydrophaseic acid; alpha-Cryptoxanthin; Thermocryptoxanthin; Thermozeaxanthin; Thermobiszeaxanthin; 4,4'-Diapophytoene; 4,4'-Diaponeurosporene; 4,4'-Diaponeurosporenic acid; Glucosyl-4,4'-diaponeurosporenoate; Staphyloxanthin; Rhodopinal; Rhodopinal glucoside; (2S,2'S)-Oscillol; (2S,2'S)-Oscillol 2,2'-di(alpha-L-fucoside); epsilon-Carotene; R.g.-Keto I; R.g.-Keto III; Thiothece-474; Okenone; Caloxanthin; Nostoxanthin; 7,8-Dihydro-beta-carotene; beta-Isorenieratene; Astaxanthin diester; Strigolactone ABC-rings; 5-Deoxystrigol; 7,9,9'-tricis-Neurosporene; 9,15,9'-tricis-zeta-Carotene; 15,9'-dicis-Phytofluene; 1-Hydroxy-1,2-dihydrolycopene; 4,4'-Diapolycopene; 4,4'-Diapolycopenedial; 4'-Apo-beta,psi-caroten-4'-al; 9-cis-beta-Carotene; 9-cis-10'-Apo-beta-carotenal; Carlactone; 4,4'-Diapolycopene-4,4'-dioate; Dihydroisopentenyldehydrorhodopin; Isopentenyldehydrorhodopin; Dihydrobisanhydrobacterioruberin; 1'-Hydroxy-1',2'-dihydro-beta,psi-caroten-4'-one; Bisanhydrobacterioruberin; Monoanhydrobacterioruberin; Bacterioruberin

Related pathways
- Terpenoid backbone biosynthesis
